Organism: Medicago truncatula
Source: PlantRegMap (part 2 of 2)
Method: promoter scan with the factor's binding motif, no further support

Genes with the motif in their promoter, continued:
Medtr4g055440 Medtr4g055500 Medtr4g055633 Medtr4g055803 Medtr4g056250 Medtr4g056410 Medtr4g056560 Medtr4g056980 Medtr4g057190 Medtr4g057580 Medtr4g057605 Medtr4g057785 Medtr4g057850 Medtr4g058025 Medtr4g058550 Medtr4g058715 Medtr4g059020 Medtr4g059510 Medtr4g059740 Medtr4g060433 Medtr4g060570 Medtr4g061340 Medtr4g061370 Medtr4g061390 Medtr4g061550
Medtr4g061570 Medtr4g061700 Medtr4g061800 Medtr4g061860 Medtr4g062130 Medtr4g062480 Medtr4g062550 Medtr4g063150 Medtr4g063285 Medtr4g063865 Medtr4g064230 Medtr4g064730 Medtr4g064780 Medtr4g065003 Medtr4g065020 Medtr4g065127 Medtr4g065850 Medtr4g066100 Medtr4g066120 Medtr4g066180 Medtr4g067140 Medtr4g067180 Medtr4g068220 Medtr4g068370 Medtr4g068930
Medtr4g068950 Medtr4g069000 Medtr4g069410 Medtr4g069480 Medtr4g069760 Medtr4g070200 Medtr4g070490 Medtr4g070500 Medtr4g070650 Medtr4g071143 Medtr4g071220 Medtr4g072070 Medtr4g072410 Medtr4g073510 Medtr4g073720 Medtr4g074300 Medtr4g074350 Medtr4g074470 Medtr4g074610 Medtr4g074670 Medtr4g074870 Medtr4g074890 Medtr4g074970 Medtr4g075050 Medtr4g075175
Medtr4g075380 Medtr4g076050 Medtr4g076640 Medtr4g077300 Medtr4g077470 Medtr4g077590 Medtr4g077640 Medtr4g077760 Medtr4g077880 Medtr4g078310 Medtr4g078505 Medtr4g078690 Medtr4g078895 Medtr4g079330 Medtr4g079600 Medtr4g079980 Medtr4g080800 Medtr4g080807 Medtr4g081310 Medtr4g081480 Medtr4g081600 Medtr4g081730 Medtr4g082140 Medtr4g082300 Medtr4g082810
Medtr4g082817 Medtr4g083250 Medtr4g083300 Medtr4g083500 Medtr4g083970 Medtr4g083995 Medtr4g084520 Medtr4g084870 Medtr4g084910 Medtr4g085550 Medtr4g086160 Medtr4g086165 Medtr4g086230 Medtr4g086290 Medtr4g086760 Medtr4g087380 Medtr4g087440 Medtr4g087935 Medtr4g087955 Medtr4g088010 Medtr4g088025 Medtr4g088035 Medtr4g088125 Medtr4g088170 Medtr4g088180
Medtr4g088480 Medtr4g088485 Medtr4g088545 Medtr4g088570 Medtr4g088635 Medtr4g088640 Medtr4g088765 Medtr4g088920 Medtr4g089025 Medtr4g090600 Medtr4g090990 Medtr4g091280 Medtr4g091570 Medtr4g091680 Medtr4g092140 Medtr4g092570 Medtr4g092680 Medtr4g092770 Medtr4g093740 Medtr4g094212 Medtr4g094248 Medtr4g094415 Medtr4g094438 Medtr4g094512 Medtr4g094528
Medtr4g094562 Medtr4g094602 Medtr4g094682 Medtr4g094690 Medtr4g094895 Medtr4g094992 Medtr4g095018 Medtr4g095020 Medtr4g095065 Medtr4g096920 Medtr4g097490 Medtr4g097690 Medtr4g097730 Medtr4g097800 Medtr4g098610 Medtr4g098990 Medtr4g099030 Medtr4g099220 Medtr4g099230 Medtr4g099420 Medtr4g100550 Medtr4g100630 Medtr4g101170 Medtr4g101420 Medtr4g101630
Medtr4g101810 Medtr4g101870 Medtr4g101970 Medtr4g102360 Medtr4g103565 Medtr4g103580 Medtr4g103760 Medtr4g103785 Medtr4g104230 Medtr4g104360 Medtr4g104860 Medtr4g105070 Medtr4g105330 Medtr4g106370 Medtr4g106410 Medtr4g106460 Medtr4g107090 Medtr4g107130 Medtr4g107360 Medtr4g107890 Medtr4g107950 Medtr4g108010 Medtr4g108030 Medtr4g108310 Medtr4g108660
Medtr4g108710 Medtr4g108970 Medtr4g109280 Medtr4g109570 Medtr4g110030 Medtr4g110130 Medtr4g112080 Medtr4g112570 Medtr4g112580 Medtr4g112620 Medtr4g112680 Medtr4g112810 Medtr4g112840 Medtr4g113150 Medtr4g113240 Medtr4g114720 Medtr4g114810 Medtr4g115020 Medtr4g115070 Medtr4g115090 Medtr4g115210 Medtr4g115740 Medtr4g116023 Medtr4g116273 Medtr4g116410
Medtr4g116530 Medtr4g116610 Medtr4g117620 Medtr4g117890 Medtr4g118370 Medtr4g118630 Medtr4g119160 Medtr4g119170 Medtr4g119250 Medtr4g119428 Medtr4g119470 Medtr4g119630 Medtr4g119850 Medtr4g119860 Medtr4g119910 Medtr4g120220 Medtr4g120350 Medtr4g120810 Medtr4g120840 Medtr4g121040 Medtr4g121060 Medtr4g121140 Medtr4g121510 Medtr4g121540 Medtr4g121550
Medtr4g121590 Medtr4g121940 Medtr4g122060 Medtr4g122690 Medtr4g123440 Medtr4g123587 Medtr4g123730 Medtr4g123900 Medtr4g123950 Medtr4g123955 Medtr4g124070 Medtr4g124130 Medtr4g125320 Medtr4g125400 Medtr4g125570 Medtr4g125630 Medtr4g126140 Medtr4g126310 Medtr4g126410 Medtr4g127430 Medtr4g127510 Medtr4g127580 Medtr4g127610 Medtr4g127820 Medtr4g128040
Medtr4g128490 Medtr4g128580 Medtr4g128620 Medtr4g129065 Medtr4g129200 Medtr4g129335 Medtr4g129370 Medtr4g129940 Medtr4g130330 Medtr4g130650 Medtr4g130690 Medtr4g130730 Medtr4g131000 Medtr4g131110 Medtr4g131600 Medtr4g131660 Medtr4g131870 Medtr4g132110 Medtr4g132185 Medtr4g132310 Medtr4g132367 Medtr4g132890 Medtr4g132963 Medtr4g133300 Medtr4g133530
Medtr4g133540 Medtr4g133780 Medtr4g134260 Medtr4g134280 Medtr4g134430 Medtr4g134610 Medtr4g134640 Medtr4g134670 Medtr4g134730 Medtr4g134790 Medtr4g415340 Medtr4g428370 Medtr4g435277 Medtr4g435288 Medtr4g461090 Medtr4g485560 Medtr5g004720 Medtr5g004970 Medtr5g005170 Medtr5g005220 Medtr5g005320 Medtr5g005470 Medtr5g005480 Medtr5g005645 Medtr5g005860
Medtr5g006100 Medtr5g006610 Medtr5g006640 Medtr5g006660 Medtr5g006900 Medtr5g006960 Medtr5g006975 Medtr5g007090 Medtr5g007240 Medtr5g007330 Medtr5g007570 Medtr5g007610 Medtr5g007980 Medtr5g008220 Medtr5g008255 Medtr5g008670 Medtr5g008770 Medtr5g009490 Medtr5g009535 Medtr5g009540 Medtr5g009570 Medtr5g009780 Medtr5g009800 Medtr5g010090 Medtr5g010130
Medtr5g010470 Medtr5g010630 Medtr5g011020 Medtr5g011110 Medtr5g011170 Medtr5g011200 Medtr5g011420 Medtr5g011490 Medtr5g011540 Medtr5g011760 Medtr5g012050 Medtr5g012080 Medtr5g012130 Medtr5g012490 Medtr5g012750 Medtr5g012910 Medtr5g013345 Medtr5g013390 Medtr5g013595 Medtr5g013650 Medtr5g013660 Medtr5g013783 Medtr5g013810 Medtr5g014000 Medtr5g014290
Medtr5g014330 Medtr5g014550 Medtr5g015710 Medtr5g016110 Medtr5g016330 Medtr5g016450 Medtr5g016530 Medtr5g016620 Medtr5g017040 Medtr5g017110 Medtr5g017140 Medtr5g017480 Medtr5g017490 Medtr5g018010 Medtr5g018260 Medtr5g018300 Medtr5g018580 Medtr5g018790 Medtr5g019105 Medtr5g019420 Medtr5g019480 Medtr5g019860 Medtr5g019930 Medtr5g020190 Medtr5g020310
Medtr5g020680 Medtr5g020820 Medtr5g020840 Medtr5g021520 Medtr5g021560 Medtr5g022110 Medtr5g022130 Medtr5g022460 Medtr5g022650 Medtr5g022720 Medtr5g022790 Medtr5g022795 Medtr5g022830 Medtr5g023055 Medtr5g023060 Medtr5g023160 Medtr5g023750 Medtr5g024090 Medtr5g024590 Medtr5g024930 Medtr5g025310 Medtr5g025390 Medtr5g025810 Medtr5g025860 Medtr5g025875
Medtr5g026390 Medtr5g026570 Medtr5g026830 Medtr5g027030 Medtr5g027050 Medtr5g027085 Medtr5g028350 Medtr5g028510 Medtr5g029090 Medtr5g029460 Medtr5g029480 Medtr5g029690 Medtr5g030530 Medtr5g030560 Medtr5g030640 Medtr5g031610 Medtr5g031650 Medtr5g031740 Medtr5g032050 Medtr5g032140 Medtr5g032150 Medtr5g032340 Medtr5g032360 Medtr5g032510 Medtr5g032530
Medtr5g032930 Medtr5g033210 Medtr5g033390 Medtr5g033960 Medtr5g034210 Medtr5g034230 Medtr5g034270 Medtr5g034955 Medtr5g035060 Medtr5g035210 Medtr5g035500 Medtr5g035810 Medtr5g036093 Medtr5g036230 Medtr5g036420 Medtr5g036520 Medtr5g037070 Medtr5g037170 Medtr5g037180 Medtr5g037335 Medtr5g037520 Medtr5g037790 Medtr5g038110 Medtr5g038540 Medtr5g038890
Medtr5g039050 Medtr5g039100 Medtr5g039660 Medtr5g039750 Medtr5g039960 Medtr5g040040 Medtr5g040110 Medtr5g040120 Medtr5g040130 Medtr5g040710 Medtr5g041220 Medtr5g041305 Medtr5g041580 Medtr5g042115 Medtr5g042230 Medtr5g042260 Medtr5g042545 Medtr5g042620 Medtr5g042630 Medtr5g042750 Medtr5g043110 Medtr5g043630 Medtr5g043705 Medtr5g043750 Medtr5g043900
Medtr5g044230 Medtr5g044610 Medtr5g044660 Medtr5g045170 Medtr5g045200 Medtr5g045350 Medtr5g045510 Medtr5g045700 Medtr5g046260 Medtr5g046280 Medtr5g046590 Medtr5g046650 Medtr5g046930 Medtr5g047620 Medtr5g047720 Medtr5g047910 Medtr5g048270 Medtr5g048280 Medtr5g048840 Medtr5g049650 Medtr5g049880 Medtr5g052190 Medtr5g053610 Medtr5g053700 Medtr5g053880
Medtr5g055420 Medtr5g055480 Medtr5g055550 Medtr5g055880 Medtr5g056670 Medtr5g056720 Medtr5g057080 Medtr5g058150 Medtr5g058210 Medtr5g059160 Medtr5g059390 Medtr5g059573 Medtr5g059850 Medtr5g060440 Medtr5g060460 Medtr5g060570 Medtr5g060630 Medtr5g060750 Medtr5g060780 Medtr5g062660 Medtr5g063750 Medtr5g064180 Medtr5g064330 Medtr5g064790 Medtr5g065270
Medtr5g065315 Medtr5g065843 Medtr5g066290 Medtr5g066640 Medtr5g066705 Medtr5g066780 Medtr5g066993 Medtr5g067510 Medtr5g067580 Medtr5g068540 Medtr5g068550 Medtr5g068650 Medtr5g068870 Medtr5g069070 Medtr5g069230 Medtr5g069360 Medtr5g069430 Medtr5g069630 Medtr5g069760 Medtr5g070120 Medtr5g070830 Medtr5g071060 Medtr5g071380 Medtr5g071720 Medtr5g072040
Medtr5g072560 Medtr5g072600 Medtr5g072730 Medtr5g072735 Medtr5g073360 Medtr5g074380 Medtr5g074570 Medtr5g074640 Medtr5g074680 Medtr5g074870 Medtr5g075240 Medtr5g076350 Medtr5g076680 Medtr5g076800 Medtr5g076810 Medtr5g076990 Medtr5g077340 Medtr5g077540 Medtr5g077580 Medtr5g077700 Medtr5g077800 Medtr5g077960 Medtr5g078100 Medtr5g078110 Medtr5g078400
Medtr5g078670 Medtr5g078700 Medtr5g078835 Medtr5g079130 Medtr5g079490 Medtr5g079560 Medtr5g079590 Medtr5g079860 Medtr5g080020 Medtr5g080220 Medtr5g080320 Medtr5g080490 Medtr5g080545 Medtr5g080580 Medtr5g080655 Medtr5g080720 Medtr5g080750 Medtr5g081270 Medtr5g081340 Medtr5g081820 Medtr5g082610 Medtr5g082730 Medtr5g082930 Medtr5g082940 Medtr5g083050
Medtr5g083370 Medtr5g084070 Medtr5g084370 Medtr5g085100 Medtr5g085170 Medtr5g085313 Medtr5g085360 Medtr5g085370 Medtr5g086240 Medtr5g087390 Medtr5g087630 Medtr5g087730 Medtr5g088615 Medtr5g089180 Medtr5g089190 Medtr5g089460 Medtr5g089610 Medtr5g089765 Medtr5g089835 Medtr5g089850 Medtr5g089900 Medtr5g089980 Medtr5g090200 Medtr5g090340 Medtr5g090345
Medtr5g090950 Medtr5g091010 Medtr5g091060 Medtr5g091135 Medtr5g091140 Medtr5g091145 Medtr5g091645 Medtr5g091650 Medtr5g091880 Medtr5g092060 Medtr5g092070 Medtr5g092770 Medtr5g092960 Medtr5g093030 Medtr5g093550 Medtr5g093560 Medtr5g093660 Medtr5g093750 Medtr5g093770 Medtr5g093890 Medtr5g093930 Medtr5g095070 Medtr5g095580 Medtr5g095740 Medtr5g095810
Medtr5g095835 Medtr5g095960 Medtr5g096050 Medtr5g096070 Medtr5g096650 Medtr5g096700 Medtr5g096710 Medtr5g097030 Medtr5g097270 Medtr5g097330 Medtr5g097370 Medtr5g097610 Medtr5g097650 Medtr5g097890 Medtr5g098690 Medtr5g098950 Medtr5g099020 Medtr5g099070 Medtr5g099230 Medtr5g099240 Medtr5g430490 Medtr5g430510 Medtr5g459450 Medtr5g460740 Medtr5g460900
Medtr5g460920 Medtr5g464420 Medtr6g003970 Medtr6g003980 Medtr6g004110 Medtr6g004160 Medtr6g004370 Medtr6g004480 Medtr6g004740 Medtr6g004780 Medtr6g005260 Medtr6g005320 Medtr6g006930 Medtr6g007210 Medtr6g007607 Medtr6g007663 Medtr6g007690 Medtr6g007697 Medtr6g007783 Medtr6g007985 Medtr6g008840 Medtr6g009093 Medtr6g009190 Medtr6g011320 Medtr6g011480
Medtr6g011550 Medtr6g012280 Medtr6g012420 Medtr6g012710 Medtr6g012765 Medtr6g013250 Medtr6g013950 Medtr6g014190 Medtr6g014310 Medtr6g014900 Medtr6g015260 Medtr6g015400 Medtr6g015450 Medtr6g015630 Medtr6g015890 Medtr6g016310 Medtr6g016705 Medtr6g016765 Medtr6g016915 Medtr6g017175 Medtr6g018315 Medtr6g018610 Medtr6g021970 Medtr6g022050 Medtr6g022390
Medtr6g022630 Medtr6g023210 Medtr6g023940 Medtr6g024055 Medtr6g024075 Medtr6g024100 Medtr6g024150 Medtr6g024220 Medtr6g024380 Medtr6g024400 Medtr6g025770 Medtr6g026900 Medtr6g026910 Medtr6g027630 Medtr6g027660 Medtr6g027890 Medtr6g027960 Medtr6g029240 Medtr6g029470 Medtr6g029520 Medtr6g032970 Medtr6g033100 Medtr6g033260 Medtr6g033340 Medtr6g033470
Medtr6g033475 Medtr6g033545 Medtr6g033560 Medtr6g033600 Medtr6g033695 Medtr6g033890 Medtr6g033940 Medtr6g034215 Medtr6g034830 Medtr6g035115 Medtr6g036530 Medtr6g036660 Medtr6g037080 Medtr6g037090 Medtr6g037220 Medtr6g037440 Medtr6g037570 Medtr6g037800 Medtr6g038310 Medtr6g038430 Medtr6g038570 Medtr6g039100 Medtr6g041950 Medtr6g042480 Medtr6g042880
Medtr6g043060 Medtr6g043210 Medtr6g043240 Medtr6g043390 Medtr6g043510 Medtr6g043790 Medtr6g043810 Medtr6g044390 Medtr6g044785 Medtr6g045050 Medtr6g045237 Medtr6g045307 Medtr6g045443 Medtr6g045577 Medtr6g045620 Medtr6g045720 Medtr6g046030 Medtr6g047970 Medtr6g048300 Medtr6g048470 Medtr6g049230 Medtr6g049320 Medtr6g051890 Medtr6g051930 Medtr6g052000
Medtr6g052005 Medtr6g053240 Medtr6g053260 Medtr6g055180 Medtr6g057790 Medtr6g059320 Medtr6g059370 Medtr6g059580 Medtr6g059590 Medtr6g059930 Medtr6g060050 Medtr6g060075 Medtr6g060130 Medtr6g060510 Medtr6g060685 Medtr6g060845 Medtr6g061200 Medtr6g061230 Medtr6g061240 Medtr6g061910 Medtr6g061930 Medtr6g065160 Medtr6g065425 Medtr6g065660 Medtr6g068780
Medtr6g069350 Medtr6g071445 Medtr6g071535 Medtr6g071710 Medtr6g071935 Medtr6g072030 Medtr6g072080 Medtr6g072090 Medtr6g072100 Medtr6g072310 Medtr6g072780 Medtr6g073570 Medtr6g074610 Medtr6g074770 Medtr6g075270 Medtr6g075320 Medtr6g076060 Medtr6g077355 Medtr6g077940 Medtr6g078300 Medtr6g078355 Medtr6g078440 Medtr6g078850 Medtr6g079530 Medtr6g079780
Medtr6g080300 Medtr6g080660 Medtr6g080710 Medtr6g080910 Medtr6g081810 Medtr6g082000 Medtr6g082250 Medtr6g082780 Medtr6g083000 Medtr6g083160 Medtr6g083180 Medtr6g083190 Medtr6g084150 Medtr6g084160 Medtr6g084330 Medtr6g084460 Medtr6g084560 Medtr6g084790 Medtr6g084910 Medtr6g086210 Medtr6g086270 Medtr6g086390 Medtr6g086400 Medtr6g086495 Medtr6g086610
Medtr6g086640 Medtr6g086820 Medtr6g087290 Medtr6g087800 Medtr6g087880 Medtr6g088240 Medtr6g088385 Medtr6g088425 Medtr6g088675 Medtr6g090180 Medtr6g091680 Medtr6g091900 Medtr6g092010 Medtr6g092190 Medtr6g092390 Medtr6g092850 Medtr6g092930 Medtr6g093220 Medtr6g445150 Medtr6g452600 Medtr6g453210 Medtr6g453220 Medtr6g453290 Medtr6g453400 Medtr6g462060
Medtr6g463200 Medtr6g463300 Medtr6g464460 Medtr6g464500 Medtr6g464750 Medtr6g465460 Medtr6g465470 Medtr6g465690 Medtr6g471020 Medtr6g471120 Medtr6g471550 Medtr6g471850 Medtr6g472150 Medtr6g472220 Medtr6g477740 Medtr6g488290 Medtr7g004990 Medtr7g005400 Medtr7g005530 Medtr7g005770 Medtr7g006220 Medtr7g006380 Medtr7g006450 Medtr7g006470 Medtr7g006870
Medtr7g006890 Medtr7g007080 Medtr7g007340 Medtr7g007370 Medtr7g007400 Medtr7g007530 Medtr7g007830 Medtr7g008980 Medtr7g009010 Medtr7g009060 Medtr7g009300 Medtr7g009310 Medtr7g009440 Medtr7g009910 Medtr7g010110 Medtr7g010700 Medtr7g010790 Medtr7g011500 Medtr7g011520 Medtr7g011840 Medtr7g011910 Medtr7g011920 Medtr7g012870 Medtr7g013070 Medtr7g013500
Medtr7g013730 Medtr7g014360 Medtr7g014410 Medtr7g014540 Medtr7g014670 Medtr7g014950 Medtr7g015000 Medtr7g015050 Medtr7g015060 Medtr7g015400 Medtr7g015740 Medtr7g016670 Medtr7g016790 Medtr7g016970 Medtr7g017300 Medtr7g017780 Medtr7g018670 Medtr7g018880 Medtr7g020810 Medtr7g021060 Medtr7g021620 Medtr7g021850 Medtr7g022190 Medtr7g022370 Medtr7g022600
Medtr7g022670 Medtr7g022870 Medtr7g023120 Medtr7g023870 Medtr7g023890 Medtr7g023960 Medtr7g024090 Medtr7g024290 Medtr7g024300 Medtr7g024750 Medtr7g025300 Medtr7g025610 Medtr7g026530 Medtr7g026780 Medtr7g027120 Medtr7g028350 Medtr7g028600 Medtr7g028660 Medtr7g028900 Medtr7g028930 Medtr7g029020 Medtr7g031500 Medtr7g031550 Medtr7g031840 Medtr7g031847
Medtr7g031880 Medtr7g032910 Medtr7g033155 Medtr7g033170 Medtr7g033400 Medtr7g033415 Medtr7g033445 Medtr7g033470 Medtr7g033475 Medtr7g033580 Medtr7g033690 Medtr7g033825 Medtr7g033950 Medtr7g034050 Medtr7g034065 Medtr7g034110 Medtr7g034605 Medtr7g034615 Medtr7g034715 Medtr7g034745 Medtr7g035075 Medtr7g035295 Medtr7g035310 Medtr7g037130 Medtr7g037260
Medtr7g037600 Medtr7g037670 Medtr7g037830 Medtr7g039300 Medtr7g039400 Medtr7g039520 Medtr7g045010 Medtr7g045450 Medtr7g046925 Medtr7g047330 Medtr7g047610 Medtr7g047780 Medtr7g050295 Medtr7g050450 Medtr7g050460 Medtr7g050520 Medtr7g051400 Medtr7g051610 Medtr7g052020 Medtr7g052100 Medtr7g052220 Medtr7g052330 Medtr7g052340 Medtr7g053103 Medtr7g053200
Medtr7g053310 Medtr7g055590 Medtr7g055700 Medtr7g055950 Medtr7g056020 Medtr7g056093 Medtr7g056097 Medtr7g056183 Medtr7g056257 Medtr7g056280 Medtr7g056290 Medtr7g056350 Medtr7g056383 Medtr7g056453 Medtr7g056503 Medtr7g056530 Medtr7g056533 Medtr7g056760 Medtr7g056797 Medtr7g056830 Medtr7g057230 Medtr7g057540 Medtr7g058500 Medtr7g058930 Medtr7g058960
Medtr7g059135 Medtr7g059155 Medtr7g059160 Medtr7g059520 Medtr7g060595 Medtr7g060760 Medtr7g061010 Medtr7g061060 Medtr7g061090 Medtr7g062060 Medtr7g063370 Medtr7g063560 Medtr7g063570 Medtr7g065100 Medtr7g065615 Medtr7g065840 Medtr7g066790 Medtr7g066850 Medtr7g066900 Medtr7g066990 Medtr7g067030 Medtr7g067750 Medtr7g068350 Medtr7g068770 Medtr7g069420
Medtr7g069535 Medtr7g069640 Medtr7g069700 Medtr7g069950 Medtr7g070370 Medtr7g070715 Medtr7g070740 Medtr7g070790 Medtr7g070900 Medtr7g071037 Medtr7g071110 Medtr7g071820 Medtr7g072770 Medtr7g072870 Medtr7g073110 Medtr7g073580 Medtr7g073970 Medtr7g074070 Medtr7g074260 Medtr7g074450 Medtr7g074520 Medtr7g075170 Medtr7g075210 Medtr7g075230 Medtr7g075545
Medtr7g075940 Medtr7g076370 Medtr7g076680 Medtr7g076703 Medtr7g076820 Medtr7g076940 Medtr7g077015 Medtr7g077410 Medtr7g077700 Medtr7g077840 Medtr7g077910 Medtr7g077990 Medtr7g078040 Medtr7g078200 Medtr7g078390 Medtr7g078440 Medtr7g078470 Medtr7g078710 Medtr7g078993 Medtr7g079290 Medtr7g079410 Medtr7g080250 Medtr7g080270 Medtr7g080560 Medtr7g080750
Medtr7g080803 Medtr7g080860 Medtr7g080880 Medtr7g080960 Medtr7g081340 Medtr7g081715 Medtr7g081785 Medtr7g082310 Medtr7g082400 Medtr7g083030 Medtr7g083585 Medtr7g083635 Medtr7g083690 Medtr7g083750 Medtr7g083920 Medtr7g084130 Medtr7g084230 Medtr7g084840 Medtr7g084950 Medtr7g084990 Medtr7g085140 Medtr7g085310 Medtr7g086630 Medtr7g086830 Medtr7g086860
Medtr7g087140 Medtr7g087980 Medtr7g087990 Medtr7g088120 Medtr7g088125 Medtr7g088250 Medtr7g088500 Medtr7g088800 Medtr7g088850 Medtr7g088950 Medtr7g089190 Medtr7g090320 Medtr7g090600 Medtr7g090750 Medtr7g090840 Medtr7g090850 Medtr7g091010 Medtr7g091060 Medtr7g091570 Medtr7g091660 Medtr7g091790 Medtr7g092310 Medtr7g092560 Medtr7g092910 Medtr7g093015
Medtr7g093060 Medtr7g093580 Medtr7g093670 Medtr7g093860 Medtr7g094120 Medtr7g094170 Medtr7g094680 Medtr7g094910 Medtr7g095090 Medtr7g095350 Medtr7g095490 Medtr7g095660 Medtr7g095740 Medtr7g095830 Medtr7g097140 Medtr7g098360 Medtr7g098810 Medtr7g099070 Medtr7g099120 Medtr7g099170 Medtr7g099350 Medtr7g099550 Medtr7g099680 Medtr7g099850 Medtr7g099910
Medtr7g100230 Medtr7g100325 Medtr7g100340 Medtr7g100345 Medtr7g100680 Medtr7g100940 Medtr7g100970 Medtr7g101170 Medtr7g101180 Medtr7g101910 Medtr7g102070 Medtr7g103020 Medtr7g103920 Medtr7g104390 Medtr7g104600 Medtr7g104610 Medtr7g104905 Medtr7g105010 Medtr7g105440 Medtr7g105460 Medtr7g105540 Medtr7g106120 Medtr7g106150 Medtr7g106160 Medtr7g106800
Medtr7g107380 Medtr7g107400 Medtr7g107450 Medtr7g108370 Medtr7g108700 Medtr7g108735 Medtr7g109350 Medtr7g110660 Medtr7g110720 Medtr7g110960 Medtr7g111160 Medtr7g111780 Medtr7g111950 Medtr7g112380 Medtr7g112530 Medtr7g113160 Medtr7g113330 Medtr7g113340 Medtr7g113405 Medtr7g113500 Medtr7g113660 Medtr7g113720 Medtr7g113755 Medtr7g113890 Medtr7g113970
Medtr7g114170 Medtr7g114210 Medtr7g114640 Medtr7g114790 Medtr7g115220 Medtr7g115250 Medtr7g115710 Medtr7g116680 Medtr7g116725 Medtr7g116840 Medtr7g116990 Medtr7g117095 Medtr7g117565 Medtr7g117685 Medtr7g405810 Medtr7g407000 Medtr7g407040 Medtr7g407070 Medtr7g445370 Medtr7g445530 Medtr7g445600 Medtr7g445700 Medtr7g445710 Medtr7g445810 Medtr7g446080
Medtr7g446090 Medtr7g446190 Medtr7g446450 Medtr7g451250 Medtr7g451350 Medtr7g451390 Medtr7g451470 Medtr7g451890 Medtr7g481590 Medtr7g490300 Medtr7g490340 Medtr8g006230 Medtr8g006560 Medtr8g006640 Medtr8g006685 Medtr8g006925 Medtr8g007065 Medtr8g007135 Medtr8g007190 Medtr8g007305 Medtr8g007330 Medtr8g007400 Medtr8g007440 Medtr8g007580 Medtr8g009495
Medtr8g009510 Medtr8g009700 Medtr8g010060 Medtr8g010530 Medtr8g011100 Medtr8g011110 Medtr8g011120 Medtr8g011140 Medtr8g011220 Medtr8g011380 Medtr8g011430 Medtr8g011570 Medtr8g012540 Medtr8g012750 Medtr8g012905 Medtr8g014080 Medtr8g014290 Medtr8g014673 Medtr8g014677 Medtr8g014680 Medtr8g014730 Medtr8g015060 Medtr8g015680 Medtr8g015830 Medtr8g015930
Medtr8g016210 Medtr8g016250 Medtr8g016530 Medtr8g017030 Medtr8g017040 Medtr8g017160 Medtr8g017230 Medtr8g017260 Medtr8g018100 Medtr8g018615 Medtr8g018710 Medtr8g018830 Medtr8g018890 Medtr8g019115 Medtr8g019330 Medtr8g019370 Medtr8g020310 Medtr8g020640 Medtr8g022600 Medtr8g022750 Medtr8g023030 Medtr8g023270 Medtr8g023310 Medtr8g023540 Medtr8g023700
Medtr8g023860 Medtr8g024070 Medtr8g026690 Medtr8g026880 Medtr8g026990 Medtr8g027545 Medtr8g027675 Medtr8g027750 Medtr8g027780 Medtr8g027930 Medtr8g028040 Medtr8g028060 Medtr8g028085 Medtr8g028220 Medtr8g028315 Medtr8g028325 Medtr8g028500 Medtr8g028510 Medtr8g028545 Medtr8g028640 Medtr8g028665 Medtr8g028745 Medtr8g028770 Medtr8g030390 Medtr8g030840
Medtr8g031580 Medtr8g032055 Medtr8g032540 Medtr8g033340 Medtr8g035490 Medtr8g035620 Medtr8g035680 Medtr8g035760 Medtr8g035890 Medtr8g035960 Medtr8g036030 Medtr8g036105 Medtr8g036190 Medtr8g037275 Medtr8g037760 Medtr8g037880 Medtr8g037965 Medtr8g038230 Medtr8g038340 Medtr8g038350 Medtr8g038660 Medtr8g038870 Medtr8g039990 Medtr8g040120 Medtr8g040420
Medtr8g040680 Medtr8g040870 Medtr8g041555 Medtr8g041950 Medtr8g042355 Medtr8g042540 Medtr8g042630 Medtr8g042940 Medtr8g045110 Medtr8g045280 Medtr8g045410 Medtr8g045960 Medtr8g046075 Medtr8g046080 Medtr8g046180 Medtr8g046550 Medtr8g051640 Medtr8g051830 Medtr8g052030 Medtr8g054320 Medtr8g055880 Medtr8g055920 Medtr8g057130 Medtr8g058420 Medtr8g058537
Medtr8g058700 Medtr8g058965 Medtr8g059225 Medtr8g060460 Medtr8g060830 Medtr8g061010 Medtr8g062270 Medtr8g062300 Medtr8g062708 Medtr8g063050 Medtr8g063620 Medtr8g064080 Medtr8g064120 Medtr8g064830 Medtr8g064890 Medtr8g065980 Medtr8g066010 Medtr8g066210 Medtr8g066440 Medtr8g066740 Medtr8g067260 Medtr8g067570 Medtr8g068060 Medtr8g068150 Medtr8g069253
Medtr8g069460 Medtr8g069515 Medtr8g069555 Medtr8g070520 Medtr8g070630 Medtr8g070770 Medtr8g070860 Medtr8g070940 Medtr8g070950 Medtr8g071070 Medtr8g071280 Medtr8g071820 Medtr8g072590 Medtr8g072670 Medtr8g072800 Medtr8g072810 Medtr8g072950 Medtr8g073315 Medtr8g073710 Medtr8g073720 Medtr8g073880 Medtr8g074070 Medtr8g074390 Medtr8g074940 Medtr8g075250
Medtr8g076320 Medtr8g076500 Medtr8g076510 Medtr8g076660 Medtr8g076690 Medtr8g076830 Medtr8g076920 Medtr8g076990 Medtr8g077330 Medtr8g077430 Medtr8g077440 Medtr8g077500 Medtr8g077610 Medtr8g077680 Medtr8g077700 Medtr8g078770 Medtr8g078920 Medtr8g079350 Medtr8g079390 Medtr8g079400 Medtr8g079790 Medtr8g079930 Medtr8g080210 Medtr8g080550 Medtr8g080990
Medtr8g081060 Medtr8g083240 Medtr8g083290 Medtr8g083300 Medtr8g085230 Medtr8g085330 Medtr8g085380 Medtr8g085680 Medtr8g086010 Medtr8g086020 Medtr8g086030 Medtr8g086120 Medtr8g086320 Medtr8g086810 Medtr8g087430 Medtr8g087630 Medtr8g088220 Medtr8g088310 Medtr8g088440 Medtr8g089030 Medtr8g089310 Medtr8g089320 Medtr8g089342 Medtr8g089370 Medtr8g089665
Medtr8g089925 Medtr8g089995 Medtr8g090105 Medtr8g090135 Medtr8g090320 Medtr8g090335 Medtr8g090375 Medtr8g091400 Medtr8g091995 Medtr8g092180 Medtr8g092200 Medtr8g092290 Medtr8g092420 Medtr8g092620 Medtr8g092630 Medtr8g092870 Medtr8g093330 Medtr8g093390 Medtr8g093450 Medtr8g093460 Medtr8g093570 Medtr8g093620 Medtr8g093630 Medtr8g093860 Medtr8g093950
Medtr8g093970 Medtr8g094030 Medtr8g094170 Medtr8g094550 Medtr8g094580 Medtr8g094635 Medtr8g094665 Medtr8g094880 Medtr8g094905 Medtr8g095410 Medtr8g095670 Medtr8g096290 Medtr8g096500 Medtr8g096550 Medtr8g096660 Medtr8g096740 Medtr8g096810 Medtr8g097340 Medtr8g098240 Medtr8g098515 Medtr8g098655 Medtr8g098755 Medtr8g098830 Medtr8g099005 Medtr8g099065
Medtr8g099070 Medtr8g099195 Medtr8g099245 Medtr8g099370 Medtr8g099425 Medtr8g099515 Medtr8g099600 Medtr8g100020 Medtr8g101640 Medtr8g101940 Medtr8g102140 Medtr8g102270 Medtr8g102330 Medtr8g102375 Medtr8g102470 Medtr8g102530 Medtr8g102840 Medtr8g103060 Medtr8g103730 Medtr8g103900 Medtr8g104080 Medtr8g104170 Medtr8g104240 Medtr8g104250 Medtr8g104420
Medtr8g104430 Medtr8g104590 Medtr8g104740 Medtr8g104770 Medtr8g104790 Medtr8g105030 Medtr8g105060 Medtr8g105090 Medtr8g105540 Medtr8g105560 Medtr8g106080 Medtr8g106110 Medtr8g106415 Medtr8g106630 Medtr8g106725 Medtr8g107060 Medtr8g107150 Medtr8g107490 Medtr8g107740 Medtr8g442260 Medtr8g442370 Medtr8g442530 Medtr8g442650 Medtr8g442780 Medtr8g446020
Medtr8g446700 Medtr8g447320 Medtr8g461210 Medtr8g461230 Medtr8g461280 Medtr8g463740 Medtr8g463870 Medtr8g463900 Medtr8g463970 Medtr8g464070 Medtr8g464140 Medtr8g464400 Medtr8g465620 Medtr8g466270 Medtr8g466360 Medtr8g466580 Medtr8g466670 Medtr8g467720 Medtr8g467800 Medtr8g468810 Medtr8g468820 Medtr8g468830 Medtr8g468840 Medtr8g468940 Medtr8g469050
Medtr8g469250 Medtr8g469430 Medtr8g469460 Medtr8g469580 Medtr8g487700

Regulon: Medtr3g053690 targets
